Pathway: Quorum sensing - Bradyrhizobium lupini
KEGG pathway blup02024
Organism: Bradyrhizobium lupini (Prokaryotes > Bacteria > Alphaproteobacteria > Bradyrhizobium)
Genes are placed on KEGG's reference pathway by orthology. The organism may not use every step.
Only part of this genome's gene assignments is listed here.
Class: Cellular Processes > Cellular community - prokaryotes

## Genes
* AB3L03_19255: ATP-binding cassette domain-containing protein [K01995]
* AB3L03_02870: ABC transporter ATP-binding protein [K01996]
* AB3L03_03505: ABC transporter ATP-binding protein [K01996]
* AB3L03_15625: branched-chain amino acid ABC transporter permease [K01998]
* AB3L03_27130: branched-chain amino acid ABC transporter permease [K01998]
* AB3L03_01395: ABC transporter substrate-binding protein [K01999]
* AB3L03_02865: ABC transporter substrate-binding protein [K01999]
* AB3L03_03790: ABC transporter substrate-binding protein [K01999]
* AB3L03_05190: ABC transporter substrate-binding protein [K01999]
* AB3L03_10475: ABC transporter substrate-binding protein [K01999]
* AB3L03_14250: ABC transporter substrate-binding protein [K01999]
* AB3L03_15615: ABC transporter substrate-binding protein [K01999]
* AB3L03_15920: ABC transporter substrate-binding protein [K01999]
* AB3L03_16010: ABC transporter substrate-binding protein [K01999]
* AB3L03_16485: substrate-binding domain-containing protein [K01999]
* AB3L03_19635: ABC transporter substrate-binding protein [K01999]
* AB3L03_25030: ABC transporter substrate-binding protein [K01999]
* AB3L03_21010: peptide ABC transporter substrate-binding protein [K02035]
* AB3L03_25245: ABC transporter permease [K02054]
* AB3L03_04990: ABC transporter substrate-binding protein [K02055]
* AB3L03_25240: extracellular solute-binding protein [K02055]
* secA (AB3L03_19360): preprotein translocase subunit SecA [K03070; EC 7.4.2.8]
* secB (AB3L03_17605): preprotein translocase subunit SecB [K03071]
* secE (AB3L03_33710): preprotein translocase subunit SecE [K03073]
* secY (AB3L03_33895): preprotein translocase subunit SecY [K03076]
* ffh (AB3L03_18390): signal recognition particle subunit SRP54 [K03106; EC 3.6.5.4]
* ftsY (AB3L03_18430): fused signal recognition particle receptor [K03110]
* yajC (AB3L03_36730): preprotein translocase subunit YajC [K03210]
* yidC (AB3L03_20025): YidC/Oxa1 family membrane protein insertase [K03217]
* hfq (AB3L03_00075): host factor-I protein [K03666]
* hfq (AB3L03_37660): host factor-I protein [K03666]
* trbL (AB3L03_12495): type IV secretion system protein TrbL [K07344]
* ribD (AB3L03_35495): diaminohydroxyphosphoribosylaminopyrimidine deaminase / 5-amino-6-(5-phosphoribosylamino)uracil reductase [K11752; EC 3.5.4.26, 1.1.1.193]
* AB3L03_00255: efflux transporter outer membrane subunit [K18139]
* AB3L03_07350: efflux RND transporter periplasmic adaptor subunit [K18306]
* trbG (AB3L03_12485): type IV secretion system protein TrbG [K20532]
